Limonene and pinene degradation - Intestinimonas butyriciproducens
KEGG pathway ibu00903
Organism: Intestinimonas butyriciproducens (Prokaryotes > Bacteria > Clostridia > Intestinimonas)
Genes are placed on KEGG's reference pathway by orthology. The organism may not use every step.
Class: Metabolism > Metabolism of terpenoids and polyketides

[Reactions]
(3S,6R)-6-Isopropenyl-3-methyl-2-oxo-oxepanone => (5R)-6-Hydroxy-5-isopropenyl-2-methylhexanoate. (3S,6R)-6-Isopropenyl-3-methyl-2-oxo-oxepanone + H2O <=> (5R)-6-Hydroxy-5-isopropenyl-2-methylhexanoate (R06391, EC 3.1.1.83). Catalysed by epsilon-lactone hydrolase: IB211_02089.
(4R,7R)-4-Isopropenyl-7-methyl-2-oxo-oxepanone => (3R)-6-Hydroxy-3-isopropenyl-heptanoate. (4R,7R)-4-Isopropenyl-7-methyl-2-oxo-oxepanone + H2O <=> (3R)-6-Hydroxy-3-isopropenyl-heptanoate (R06390, EC 3.1.1.83). Catalysed by epsilon-lactone hydrolase: IB211_02089.
Perillyl aldehyde => Perillic acid. Perillyl aldehyde + H2O + NAD+ <=> Perillic acid + NADH + H+ (R06366, EC 1.2.1.3). Catalysed by aldehyde dehydrogenase (NAD+): IB211_02884, IB211_02280.
(3S,6S)-6-Isopropenyl-3-methyl-2-oxo-oxepanone => (5S)-6-Hydroxy-5-isopropenyl-2-methylhexanoate. (3S,6S)-6-Isopropenyl-3-methyl-2-oxo-oxepanone + H2O <=> (5S)-6-Hydroxy-5-isopropenyl-2-methylhexanoate (R06393, EC 3.1.1.83). Catalysed by epsilon-lactone hydrolase: IB211_02089.
(4S,7R)-4-Isopropenyl-7-methyl-2-oxo-oxepanone => (3S)-6-Hydroxy-3-isopropenyl-heptanoate. (4S,7R)-4-Isopropenyl-7-methyl-2-oxo-oxepanone + H2O <=> (3S)-6-Hydroxy-3-isopropenyl-heptanoate (R06392, EC 3.1.1.83). Catalysed by epsilon-lactone hydrolase: IB211_02089.
